Phosphatidylinositol signaling system - Plasmodium cynomolgi
KEGG pathway pcy04070
Organism: Plasmodium cynomolgi (Eukaryotes > Protists > Alveolates > Apicomplexans)
The steps and any description are KEGG's general ones. This genome's genes are matched to them by orthology.
Class: Environmental Information Processing > Signal transduction

Reactions:
1,2-Diacyl-sn-glycerol => Phosphatidate. ATP + 1,2-Diacyl-sn-glycerol <=> ADP + Phosphatidate (R02240, EC 2.7.1.107). Catalysed by diacylglycerol kinase (ATP): PCYB_073790, PCYB_124360.
Phosphatidate => CDP-diacylglycerol. CTP + Phosphatidate <=> Diphosphate + CDP-diacylglycerol (R01799, EC 2.7.7.41). Catalysed by phosphatidate cytidylyltransferase: PCYB_134680.
1-Phosphatidyl-D-myo-inositol => 1-Phosphatidyl-1D-myo-inositol 4-phosphate. ATP + 1-Phosphatidyl-D-myo-inositol <=> ADP + 1-Phosphatidyl-1D-myo-inositol 4-phosphate (R03361, EC 2.7.1.67). Catalysed by phosphatidylinositol 4-kinase A: PCYB_053420; phosphatidylinositol 4-kinase B: PCYB_103180.
1-Phosphatidyl-1D-myo-inositol 4-phosphate => 1-Phosphatidyl-D-myo-inositol 4,5-bisphosphate. ATP + 1-Phosphatidyl-1D-myo-inositol 4-phosphate <=> ADP + 1-Phosphatidyl-D-myo-inositol 4,5-bisphosphate (R03469, EC 2.7.1.68). Catalysed by 1-phosphatidylinositol-4-phosphate 5-kinase: PCYB_021380.
1-Phosphatidyl-D-myo-inositol => 1-Phosphatidyl-1D-myo-inositol 3-phosphate. ATP + 1-Phosphatidyl-D-myo-inositol <=> ADP + 1-Phosphatidyl-1D-myo-inositol 3-phosphate (R03362, EC 2.7.1.137). Catalysed by phosphatidylinositol 3-kinase: PCYB_102640.

Other genes on the map:
PCYB_132470: calmodulin [K02183]
PCYB_133840: calmodulin [K02183]
